Hydrogen sulfide biosynthesis in Pedobacter hiemivivus

Class: Sulfur metabolism. Proteins placed by automatic annotation (unreviewed entries).

Sub-pathway: sulfite from sulfate
Step 2 of 3: adenylyl-sulfate kinase (EC 2.7.1.25). Genes: cysC (EZ444_20970, A0A4R0MUM7)
  adenosine 5'-phosphosulfate + ATP = 3'-phosphoadenylyl sulfate + ADP + H(+) [RHEA:24152]
